Organism: Amycolatopsis acidiphila. Proteins placed by automatic annotation (unreviewed entries).

Sub-pathway: 5-aminolevulinate from L-glutamyl-tRNA(Glu)
Step 1 of 2: glutamyl-tRNA reductase (EC 1.2.1.70). Genes: hemA (FNH06_30905, A0A558A006)
  (S)-4-amino-5-oxopentanoate + tRNA(Glu) + NADP(+) = L-glutamyl-tRNA(Glu) + NADPH + H(+) [RHEA:12344]
Step 2 of 2: glutamate-1-semialdehyde 2,1-aminomutase (EC 5.4.3.8). Genes: hemL (FNH06_30870, A0A557ZZY5)
  (S)-4-amino-5-oxopentanoate = 5-aminolevulinate [RHEA:14265]

Sub-pathway: coproporphyrinogen-III from 5-aminolevulinate
Step 1 of 4: porphobilinogen synthase (EC 4.2.1.24). Genes: hemB (FNH06_30890, A0A558A007)
  2 5-aminolevulinate = porphobilinogen + 2 H2O + H(+) [RHEA:24064]
Step 4 of 4: uroporphyrinogen decarboxylase (EC 4.1.1.37). Genes: hemE (FNH06_35105, A0A557ZW27)
  uroporphyrinogen III + 4 H(+) = coproporphyrinogen III + 4 CO2 [RHEA:19865]

Pathway: protoporphyrin-IX biosynthesis (porphyrin-containing compound metabolism) in Amycolatopsis acidiphila.
